# Mismatch repair - Parvibaculum lavamentivorans
KEGG pathway pla03430
Organism: Parvibaculum lavamentivorans (Prokaryotes > Bacteria > Alphaproteobacteria > Parvibaculum)
Genes are placed on KEGG's reference pathway by orthology. The organism may not use every step.
Class: Genetic Information Processing > Replication and repair

[Genes]
Plav_3599: DNA mismatch repair protein MutS [K03555]
Plav_0293: DNA mismatch repair protein MutL [K03572]
Plav_2436: UvrD/REP helicase [K03657; EC 5.6.2.4]
Plav_3407: UvrD/REP helicase [K03657; EC 5.6.2.4]
Plav_1822: Exodeoxyribonuclease I [K01141; EC 3.1.11.1]
Plav_0620: exodeoxyribonuclease VII, large subunit [K03601; EC 3.1.11.6]
Plav_0779: exodeoxyribonuclease VII, small subunit [K03602; EC 3.1.11.6]
Plav_2948: single-stranded-DNA-specific exonuclease RecJ [K07462; EC 3.1.-.-]
Plav_3047: single-strand binding protein [K03111]
Plav_3384: single-strand binding protein/Primosomal replication protein n [K03111]
Plav_3197: DNA polymerase III, alpha subunit [K02337; EC 2.7.7.7]
Plav_0004: DNA polymerase III, beta subunit [K02338; EC 2.7.7.7]
Plav_0255: DNA polymerase III, subunits gamma and tau [K02343; EC 2.7.7.7]
Plav_1278: DNA polymerase III, delta subunit [K02340; EC 2.7.7.7]
Plav_3112: ATPase involved in DNA replication [K02341; EC 2.7.7.7]
Plav_1251: DNA polymerase III, epsilon subunit [K02342; EC 2.7.7.7]
Plav_3336: DNA polymerase III chi subunit HolC [K02339; EC 2.7.7.7]
Plav_2432: DNA ligase, NAD-dependent [K01972; EC 6.5.1.2]
